Organism: Ananas comosus
Source: MapMan bin assignment (PLAZA 5.0)

Genes assigned to this bin (3):
- Aco029085
- Aco010059
- Aco016684

MapMan bin: Chromatin organisation > post-translational histone modification > histone deacetylation > HD2 histone deacetylase
Identifier: 12.3.2.2
Parent bin: Chromatin organisation > post-translational histone modification > histone deacetylation
